Pathway: Benzoate degradation - Streptococcus pluranimalium
KEGG pathway splr00362
Organism: Streptococcus pluranimalium (Prokaryotes > Bacteria > Bacilli > Streptococcus)
Derived from the reference map by orthology, which does not show that the pathway is active here.
Class: Metabolism > Xenobiotics biodegradation and metabolism

## Reactions
2-Hydroxymuconate <=> gamma-Oxalocrotonate (R03966, EC 5.3.2.6). Catalysed by 4-oxalocrotonate tautomerase: C0J00_05245.
Glutaconyl-1-CoA => Crotonoyl-CoA. Glutaconyl-1-CoA <=> Crotonoyl-CoA + CO2 (R03028, EC 1.3.8.6, 7.2.4.5). Catalysed by carboxybiotin decarboxylase: C0J00_06760; glutaconyl-CoA/methylmalonyl-CoA decarboxylase subunit gamma: C0J00_06765.
